Reactions without an EC number in the metabolic network bigg_iJO1366 of Escherichia coli (strain K12) (part 2 of 3)

- Phosphatidylserine decarboxylase (n-C14:1) (PSD141): 2 H(+) + Phosphatidylserine (ditetradec-7-enoyl, n-C14:1) => CO2 + Phosphatidylethanolamine (ditetradec-7-enoyl, n-C14:1) [cytoplasm]. Genes: psd
- Phosphatidylserine syntase (n-C14:0) (PSSA140): CDP-1,2-ditetradecanoylglycerol + L-serine => CMP + 2 H(+) + Phosphatidylserine (ditetradecanoyl, n-C14:0) [cytoplasm]. Genes: pssA
- Phosphatidylserine syntase (n-C14:1) (PSSA141): CDP-1,2-ditetradec-7-enoylglycerol + L-serine => CMP + 2 H(+) + Phosphatidylserine (ditetradec-7-enoyl, n-C14:1) [cytoplasm]. Genes: pssA
- Pyrimidine oxygenase (PYROX): NADH + uracil + H(+) + O2 => NAD(+) + (Z)-3-ureidoacrylate peracid [cytoplasm]. Genes: rutA and rutF
- Ring 1,2-epoxyphenylacetyl-CoA isomerase (oxepin-CoA forming) (REPHACCOAI): 2-(1,2-epoxy-1,2-dihydrophenyl)acetyl-CoA <=> 2-oxepin-2(3H)-ylideneacetyl-CoA [cytoplasm]. Genes: paaG
- Rhamnosyltransferase I (LPS core biosynthesis) (RHAT1): inner core oligosaccharide-lipid A with Kdo(III) (E. coli) + dTDP-beta-L-rhamnose + 3 H(+) => dTDP + Inner core oligosaccharide lipid A (E coli) [cytoplasm]. Genes: waaS
- Ribonucleoside-triphosphate reductase (ATP) (flavodoxin) (RNTR1c2): 2 NADH + ATP => 2 NAD(+) + dATP + H2O [cytoplasm]. Genes: (fpr and fldA and nrdD and nrdG) or (fpr and fldB and nrdD and nrdG) or (fldA and nrdD) or (fldB and nrdD)
- Ribonucleoside-triphosphate reductase (GTP) (flavodoxin) (RNTR2c2): GTP + 2 NADH => 2 NAD(+) + dGTP + H2O [cytoplasm]. Genes: (fpr and fldA and nrdD and nrdG) or (fpr and fldB and nrdD and nrdG) or (fldA and nrdD) or (fldB and nrdD)
- Ribonucleoside-triphosphate reductase (CTP) (flavodoxin) (RNTR3c2): CTP + 2 NADH => 2 NAD(+) + dCTP + H2O [cytoplasm]. Genes: (fpr and fldA and nrdD and nrdG) or (fpr and fldB and nrdD and nrdG) or (fldA and nrdD) or (fldB and nrdD)
- Ribonucleoside-triphosphate reductase (UTP) (flavodoxin) (RNTR4c2): UTP + 2 NADH => 2 NAD(+) + dUTP + H2O [cytoplasm]. Genes: (fpr and fldA and nrdD and nrdG) or (fpr and fldB and nrdD and nrdG) or (fldA and nrdD) or (fldB and nrdD)
- SUF [2Fe-2S] regeneration (S2FE2SR): ATP + SufBCD scaffold complex + SufSE with bound sulfur + [2Fe-1S] desulfurated iron-sulfur cluster + H2O => ADP + SufBCD with bound [2Fe-2S] cluster + SufSE sulfur acceptor complex + phosphate [cytoplasm]. Genes: sufB and sufC and sufD and sufE and sufS
- SUF [2Fe-2S] Synthesis (S2FE2SS): FADH2 + ATP + 2 Fe(2+) + SufBCD scaffold complex + 2 SufSE with bound sulfur + H2O => ADP + FAD + SufBCD with bound [2Fe-2S] cluster + 2 SufSE sulfur acceptor complex + phosphate [cytoplasm]. Genes: cyaY and sufB and sufC and sufD and sufE and sufS
- SUF [2Fe-2S] Synthesis II (S2FE2SS2): FADH2 + ATP + 2 Fe(2+) + SufBCD with bound [2Fe-2S] cluster + 2 SufSE with bound sulfur + H2O => ADP + FAD + 2 SufSE sulfur acceptor complex + SufBCD with two bound [2Fe-2S] clusters + phosphate [cytoplasm]. Genes: cyaY and sufB and sufC and sufD and sufE and sufS
- SUF [2Fe-2S] Transfer (S2FE2ST): SufBCD with bound [2Fe-2S] cluster => [2Fe-2S](2+) + SufBCD scaffold complex [cytoplasm]. Genes: sufA and sufB and sufC and sufD
- SUF [4Fe-4S] Reduction (S4FE4SR): FADH2 + SufBCD with two bound [2Fe-2S] clusters => FAD + SufBCD with bound [4Fe-4S] cluster [cytoplasm]. Genes: sufB and sufC and sufD
- SUF [4Fe-4S] Transfer (S4FE4ST): SufBCD with bound [4Fe-4S] cluster => [4Fe-4S](2+) cluster + SufBCD scaffold complex [cytoplasm]. Genes: sufA and sufB and sufC and sufD
- SUF Cysteine desulfuration (SCYSDS): SufSE sulfur acceptor complex + L-cysteine => L-alanine + SufSE with bound sulfur [cytoplasm]. Genes: sufE and sufS
- Selenate glutathione reductase II (SELGTHR2): NADPH + Selenodiglutathione => NADP(+) + Glutathiolselenolate + glutathione [cytoplasm]
- Selenate glutathione reductase III (SELGTHR3): NADPH + Glutathiolselenolate => NADP(+) + hydrogenselenide + glutathione [cytoplasm]
- Trans-2-decenoyl-ACP isomerase (T2DECAI): Cis-dec-3-enoyl-[acyl-carrier protein] (n-C10:1) <=> Trans-Dec-2-enoyl-[acyl-carrier protein] [cytoplasm]. Genes: fabA
- Thiazole phosphate synthesis (THZPSN3): ATP + NADPH + IscS with bound sulfur + 2-iminoacetate + 1-deoxy-D-xylulose 5-phosphate => diphosphate + NADP(+) + AMP + CO2 + IscS sulfur acceptor protein + 4-methyl-5-(2-phosphooxyethyl)-thiazole + 2 H2O [cytoplasm]. Genes: iscS and thiF and thiH and thiI and thiS
- UDP-N-acetylmuramoyl-L-alanyl-D-gamma-glutamyl-meso-2,6-diaminopimelate-D-alanine L,D-carboxypeptidase (UM4PCP): UDP-N-acetylmuramoyl-L-alanyl-D-gamma-glutamyl-meso-2,6-diaminopimelate-D-alanine + H2O => D-alanine + UDP-N-acetyl-alpha-D-muramoyl-L-alanyl-gamma-D-glutamyl-meso-2,6-diaminopimelate [cytoplasm]. Genes: ldcA
- Undecaprenyl phosphate-L-Ara4FN transferase (UPLA4FNT): Uridine 5''-diphospho-{beta}-4-deoxy-4-formamido-L-arabinose + Undecaprenyl phosphate => UDP + 2 H(+) + Undecaprenyl phosphate-4-amino-4-formyl-L-arabinose [cytoplasm]. Genes: arnC
- Carnitine-CoA Ligase (CRNCAL2): (R)-carnitine + CoA + ATP => ADP + (R)-carnitinyl-CoA + phosphate [cytoplasm]. Genes: caiC
- Bis-molybdenum cofactor synthase (BMOCOS): Mo-molybdopterin + adenylyl-molybdopterin => Bis-molybdenum cofactor + AMP + Cu(2+) [cytoplasm]. Genes: moeA
- Tungsten bispterin cofactor synthase (BWCOS): adenylyl-molybdopterin + Tungsten binding cofactor => AMP + Tungsten bispterin cofactor + Cu(2+) [cytoplasm]. Genes: moeA
- Dihydroneopterin epimerase (DHNPTE): a 7,8-dihydroneopterin <=> Dihydromonapterin [cytoplasm]. Genes: folB
- LPS heptose kinase II (LPS core synthesis) (HEPK2): ATP + inner core oligosaccharide-lipid A => ADP + H(+) + phospho-heptosyl-phospho-heptosyl-heptosyl-Kdo2-lipidA [cytoplasm]. Genes: waaY
- Molybdenum cofactor synthase (MOCOS): adenylyl-molybdopterin + molybdate => Mo-molybdopterin + AMP + Cu(2+) + H2O [cytoplasm]. Genes: moeA
- Molybdopterin guanine dinucleotide synthase (MOGDS): GTP + Mo-molybdopterin => diphosphate + Molybdopterin guanine dinucleotide [cytoplasm]. Genes: mobA or (mobA and mobB)
- Tungsten pterin cofactor synthase (WCOS): adenylyl-molybdopterin + tungstate => AMP + Tungsten binding cofactor + Cu(2+) + H2O [cytoplasm]. Genes: moeA
- 4-amino-2-methyl-5-phosphomethylpyrimidine synthetase (AMPMS2): 5-amino-1-(5-phospho-beta-D-ribosyl)imidazole + NAD(+) + H2O => 4-amino-2-methyl-5-(phosphooxymethyl)pyrimidine + NADH + 4 H(+) + 2 formate [cytoplasm]. Genes: thiC
- Enterobacterial common antigen (x4) O-antigen ligase (periplasm) (ECA4OALpp): (enterobacterial common antigen)x4 undecaprenyl-diphosphate + 2 H(+) + Core oligosaccharide lipid A => undecaprenyl diphosphate + (enterobacterial common antigen)x4 core oligosaccharide lipid A [periplasmic space]. Genes: waaL
- Enterobacterial common antigen polymerase (periplasm) (ECAP2pp): Undecaprenyl-diphospho N-acetylglucosamine-N-acetylmannosaminuronate-N-acetamido-4,6-dideoxy-D-galactose + (enterobacterial common antigen)x2 undecaprenyl-diphosphate + 2 H(+) => (enterobacterial common antigen)x3 undecaprenyl-diphosphate + undecaprenyl diphosphate [periplasmic space]. Genes: wzyE and wzzE
- Enterobacterial common antigen polymerase (periplasm) (ECAP3pp): Undecaprenyl-diphospho N-acetylglucosamine-N-acetylmannosaminuronate-N-acetamido-4,6-dideoxy-D-galactose + (enterobacterial common antigen)x3 undecaprenyl-diphosphate + 2 H(+) => (enterobacterial common antigen)x4 undecaprenyl-diphosphate + undecaprenyl diphosphate [periplasmic space]. Genes: wzyE and wzzE
- Glucosyltransferase I (LPS core synthesis) (GLCTR1): UDP-alpha-D-glucose + Inner core oligosaccharide lipid A (E coli) => UDP + H(+) + Glucosyl-inner core oligosaccharide lipid A [cytoplasm]. Genes: waaG
- Lysophospholipase L1 (2-acylglycerophosphoethanolamine, n-C18:0) (periplasm) (LPLIPAL1E180pp): 1-octadecanoyl-sn-glycero-3-phosphoethanolamine + H2O => glycerophosphatidylethanolamine + H(+) + octadecanoate [periplasmic space]. Genes: tesA
- Molybdopterin synthase (MPTS): cyclic pyranopterin phosphate + 2 MoaD Protein with thiocarboxylate + Cu(2+) => molybdopterin + 2 MoaD Protein with carboxylate [cytoplasm]. Genes: moaD and moaE
- Phospholipase A2 (phosphatidylethanolamine, n-C18:0) (periplasm) (PLIPA2E180pp): 1,2-distearoylphosphatidylethanolamine + H2O => H(+) + octadecanoate + 1-octadecanoyl-sn-glycero-3-phosphoethanolamine [periplasmic space]. Genes: pldA
- Glycogen phosphorylase (GLCP): alpha-maltotetraose + phosphate => D-glucopyranose 1-phosphate [cytoplasm]. Genes: glgP or malP
- Glucuronate 1-phosphate phosphatase (periplasm) (GUR1PPpp): 1-phospho-alpha-D-glucuronate + H2O => D-glucuronate + phosphate [periplasmic space]
- 4-amino-4-deoxy-L-arabinotransferase (LPS lipid A modification, periplasmic face of membrane)) (LA4NTpp): Core oligosaccharide lipid A + Undecaprenyl phosphate-4-amino-4-deoxy-L-arabinose => Undecaprenyl phosphate + 4-Amino-4-deoxy-L-arabinose modified core oligosaccharide lipid A [periplasmic space]. Genes: arnT
- Lipid A:hexadecanoate transferase (n-C16:0) (extracellular membrane) (LIPAHTex): hexadecanoate + H(+) + alpha-Kdo-(2->4)-alpha-Kdo-(2->6)-lipid A (E. coli) => Hepta-acylated KDO(2)-lipid (A) + H2O [extracellular region]. Genes: pagP
- Murein crosslinking transpeptidase 1A:(A2pm->D-ala) (periplasm) (MCTP1App): 4 H(+) + Two linked disacharide pentapeptide murein units (uncrosslinked, middle of chain) => D-alanine + two disacharide linked murein units, pentapeptide crosslinked tetrapeptide (A2pm->D-ala) (middle of chain) [periplasmic space]. Genes: ftsI or mrdA or mrcA or mrcB
- Murein D,D-endopeptidase (murein3px4p) (periplasm) (MDDEP2pp): a peptidoglycan with D,D tripeptide-tetrapeptide crosslinks  (meso-diaminopimelate containing) + H2O => Two linked disacharide tetrapeptide and tripeptide murein units (uncrosslinked, middle of chain) [periplasmic space]. Genes: dacB or mepA or pbpG
- Murein D,D-endopeptidase (murein5px4p) (periplasm) (MDDEP3pp): two disacharide linked murein units, pentapeptide crosslinked tetrapeptide (A2pm->D-ala) (middle of chain) + H2O => 4 H(+) + Two linked disacharide pentapeptide and tetrapeptide murein units (uncrosslinked, middle of chain) [periplasmic space]. Genes: dacB or mepA or pbpG
- 3-deoxy-D-manno-octulosonic acid transferase III (LPS core biosynthesis) (MOAT3C): CMP-3-deoxy-alpha-D-manno-octulosonic acid + phospho-heptosyl-phospho-heptosyl-heptosyl-Kdo2-lipidA => CMP + inner core oligosaccharide-lipid A with Kdo(III) (E. coli) + H(+) [cytoplasm]. Genes: waaZ
- Oxepin-CoA hydrolase/ 3-oxo-5,6-dehydrosuberyl-CoA semialdehyde dehydrogenase (NADP+) (OXCOAHDH): NADP(+) + 2-oxepin-2(3H)-ylideneacetyl-CoA + 2 H2O => NADPH + 3-oxo-5,6-didehydrosuberyl-CoA [cytoplasm]. Genes: paaZ
- Ribonucleoside-diphosphate reductase (ADP) (glutaredoxin) (RNDR1b): ADP + Glutaredoxin (reduced) => Glutaredoxin (oxidized) + dADP + H2O [cytoplasm]. Genes: (grxA and nrdE and nrdF) or (grxB and nrdE and nrdF) or (grxC and nrdE and nrdF) or (grxD and nrdE and nrdF)
- Ribonucleoside-diphosphate reductase (GDP) (glutaredoxin) (RNDR2b): GDP + Glutaredoxin (reduced) => dGDP + Glutaredoxin (oxidized) + H2O [cytoplasm]. Genes: (grxA and nrdE and nrdF) or (grxB and nrdE and nrdF) or (grxC and nrdE and nrdF) or (grxD and nrdE and nrdF)
- Ribonucleoside-diphosphate reductase (CDP) (glutaredoxin) (RNDR3b): CDP + Glutaredoxin (reduced) => dCDP + Glutaredoxin (oxidized) + H2O [cytoplasm]. Genes: (grxA and nrdE and nrdF) or (grxB and nrdE and nrdF) or (grxC and nrdE and nrdF) or (grxD and nrdE and nrdF)
- Ribonucleoside-diphosphate reductase (UDP) (glutaredoxin) (RNDR4b): UDP + Glutaredoxin (reduced) => dUDP + Glutaredoxin (oxidized) + H2O [cytoplasm]. Genes: (grxA and nrdE and nrdF) or (grxB and nrdE and nrdF) or (grxC and nrdE and nrdF) or (grxD and nrdE and nrdF)
- Selenate glutathione reductase (SELGTHR): selenite + 4 glutathione => glutathione disulfide + Selenodiglutathione + 3 H2O [cytoplasm]
- Trimethylamine N-oxide reductase (demethylmenaquinol 8) (TMAOR2): H(+) + 2-demethylmenaquinol-8 + trimethylamine N-oxide => trimethylamine + 2-demethylmenaquinone-8 + H2O [cytoplasm]. Genes: dmsA and dmsB and dmsC
- Undecaprenyl-diphosphatase (periplasm) (UDCPDPpp): undecaprenyl diphosphate + H2O => 3 H(+) + Undecaprenyl phosphate + phosphate [periplasmic space]. Genes: pgpB or bacA or ybjG
- Undecaprenyl-diphosphatase (UDCPDP): undecaprenyl diphosphate + H2O => 3 H(+) + Undecaprenyl phosphate + phosphate [cytoplasm]. Genes: pgpB or bacA or ybjG
- Undecaprenyl phosphate-L-Ara4FN formylase (UPLA4FNF): Undecaprenyl phosphate-4-amino-4-formyl-L-arabinose + H2O => formate + Undecaprenyl phosphate-4-amino-4-deoxy-L-arabinose [cytoplasm]. Genes: arnD
- 2-Octaprenyl-3-methyl-6-methoxy-1,4-benzoquinol hydroxylase (OMMBLHX): 2 2-Octaprenyl-3-methyl-6-methoxy- 1,4-benzoquinol + O2 => 2 2-Octaprenyl-3-methyl-5-hydroxy-6-methoxy-1,4-benzoquinol [cytoplasm]. Genes: ubiF
- 2-Octaprenyl-3-methyl-6-methoxy-1,4-benzoquinol hydroxylase (anaerobic) (OMMBLHX3): 2-Octaprenyl-3-methyl-6-methoxy- 1,4-benzoquinol + NAD(+) + 2 ATP + 3 H2O => 2 ADP + NADH + 2-Octaprenyl-3-methyl-5-hydroxy-6-methoxy-1,4-benzoquinol + 3 H(+) + 2 phosphate [cytoplasm]
- Ferroxamine reductase (FEOXAMR1): FADH2 + 2 Ferroxamine => FAD + 2 Fe(2+) + 2 desferrioxamine B [cytoplasm]. Genes: fhuF
- Ferroxamine reductase (FEOXAMR2): FMNH2 + 2 Ferroxamine => FMN + 2 Fe(2+) + 2 desferrioxamine B [cytoplasm]. Genes: fhuF
- Ferroxamine reductase (FEOXAMR3): 4a,5-dihydroriboflavin + 2 Ferroxamine => 2 Fe(2+) + riboflavin + 2 desferrioxamine B [cytoplasm]. Genes: fhuF
- Ferroxamine Fe3-loading reaction (spontaneous) (FEOXAMexs): Fe(3+) + desferrioxamine B => Ferroxamine [extracellular region]. Genes: s0001
- Galactosyltransferase I (LPS core synthesis) (GALT1): UDP-alpha-D-glucose + Glucosyl-inner core oligosaccharide lipid A => UDP + H(+) + Galactosyl-glucosyl-inner core oligosaccharide lipid A [cytoplasm]. Genes: waaB
- Glucosyltransferase II (LPS core synthesis) (GLCTR2): UDP-alpha-D-glucose + Galactosyl-glucosyl-inner core oligosaccharide lipid A => UDP + H(+) + Glucosyl-galactosyl-glucosyl-inner core oligosaccharide lipid A [cytoplasm]. Genes: waaO
- Glucosyltransferase III (LPS core synthesis) (GLCTR3): UDP-alpha-D-glucose + Glucosyl-galactosyl-glucosyl-inner core oligosaccharide lipid A => UDP + H(+) + Glucosyl-glucosyl-galactosyl-glucosyl-inner core oligosaccharide lipid A [cytoplasm]. Genes: waaJ
- Murein crosslinking transpeptidase 1B:(A2pm->A2pm) (periplasm) (MCTP1Bpp): Two linked disacharide pentapeptide murein units (uncrosslinked, middle of chain) => D-alanyl-D-alanine + Two disacharide linked murein units, pentapeptide corsslinked tripeptide (A2pm->A2pm) (middle of chain) [periplasmic space]. Genes: mrcA or mrcB
- Murein crosslinking transpeptidase 1A:(A2pm->D-ala) (periplasm) (MCTP2App): 6 H(+) + Three linked disacharide pentapeptide murein units (uncrosslinked, middle of chain) => 2 D-alanine + three disacharide linked murein units (pentapeptide crosslinked tetrapeptide (A2pm->D-ala) tetrapeptide corsslinked tetrapeptide (A2pm->D-ala)) (middle of chain) [periplasmic space]. Genes: ftsI or mrdA or mrcA or mrcB
- Murein D,D-endopeptidase (murein4px4p) (periplasm) (MDDEP1pp): H(+) + two disacharide linked murein units, tetrapeptide crosslinked tetrapeptide (A2pm->D-ala) (middle of chain) + H2O => Two linked disacharide tetrapeptide murein units (uncrosslinked, middle of chain) [periplasmic space]. Genes: dacB or mepA or pbpG
- Murein D,D-endopeptidase (murein4px4px4p) (periplasm) (MDDEP4pp): Three disacharide linked murein units (tetrapeptide crosslinked tetrapeptide (A2pm->D-ala) & tetrapeptide corsslinked tetrapeptide (A2pm->D-ala)) (middle of chain) + H2O => three disacharide linked murein units (tetrapeptide crosslinked tetrapeptide (A2pm->D-ala), one uncrosslinked tetrapaptide) (middle of chain) [periplasmic space]. Genes: dacB or mepA or pbpG
- Murein L,D-endopeptidase (murein3px3p) (periplasm) (MLDEP1pp): two disacharide linked murein units, tripeptide crosslinked tripeptide (A2pm->A2pm) (middle of chain) + H2O => 4 H(+) + Two linked disacharide tripeptide murein units (uncrosslinked, middle of chain) [periplasmic space]
- Murein L,D-endopeptidase (murein5px3p) (periplasm) (MLDEP2pp): Two disacharide linked murein units, pentapeptide corsslinked tripeptide (A2pm->A2pm) (middle of chain) + H2O => Two linked disacharide pentapeptide and tripeptide murein units (uncrosslinked, middle of chain) [periplasmic space]
- Murein lytic transglycosylase (murein4p4p) (periplasm) (MLTGY1pp): Two linked disacharide tetrapeptide murein units (uncrosslinked, middle of chain) => 2 N-Acetyl-D-glucosamine(anhydrous)N-Acetylmuramyl-tetrapeptide [periplasmic space]. Genes: emtA or mltA or mltB or mltC or mltF or slt
- Murein lytic transglycosylase (murein4p3p) (periplasm) (MLTGY2pp): Two linked disacharide tetrapeptide and tripeptide murein units (uncrosslinked, middle of chain) => N-Acetyl-D-glucosamine(anhydrous)N-Acetylmuramyl-tripeptide + N-Acetyl-D-glucosamine(anhydrous)N-Acetylmuramyl-tetrapeptide [periplasmic space]. Genes: emtA or mltA or mltB or mltC or mltF or slt
- Murein lytic transglycosylase (murein3p3p) (periplasm) (MLTGY3pp): Two linked disacharide tripeptide murein units (uncrosslinked, middle of chain) => 2 N-Acetyl-D-glucosamine(anhydrous)N-Acetylmuramyl-tripeptide [periplasmic space]. Genes: emtA or mltA or mltB or mltC or mltF or slt
- Murein lytic transglycosylase (murein4px4p4p) (periplasm) (MLTGY4pp): three disacharide linked murein units (tetrapeptide crosslinked tetrapeptide (A2pm->D-ala), one uncrosslinked tetrapaptide) (middle of chain) => H(+) + two disacharide linked murein units, tetrapeptide crosslinked tetrapeptide (A2pm->D-ala) (middle of chain) + N-Acetyl-D-glucosamine(anhydrous)N-Acetylmuramyl-tetrapeptide [periplasmic space]. Genes: emtA or mltA or mltB or mltC or mltF or slt
- UDP-N-acetylmuramate:L-alanyl-gamma-D-glutamyl-meso-diaminopimelate-D-alanine ligase (UM4PL): UDP-N-acetyl-alpha-D-muramate + ATP + L-alanine-D-glutamate-meso-2,6-diaminoheptanedioate-D-alanine => ADP + UDP-N-acetylmuramoyl-L-alanyl-D-gamma-glutamyl-meso-2,6-diaminopimelate-D-alanine + H(+) + phosphate [cytoplasm]. Genes: mpl
- 5'-deoxyadenosine nuclosidase (5DOAN): 5'-deoxyadenosine + H2O => adenine + 5'-deoxyribose [cytoplasm]. Genes: mtn
- UDP-N-acetylglucosamine:undecaprenylphosphate N-acetylglucosamine -1-phosphate transferase (ACGAMT): UDP-N-acetyl-alpha-D-glucosamine + Undecaprenyl phosphate => Undecaprenyl diphospho N-acetyl-glucosamine + UMP + H(+) [cytoplasm]. Genes: wecA
- N-Acetyl-D-glucosamine(anhydrous)N-Acetylmuramyl-tripeptide beta -1,4-N-acetylglucosaminidase (AGM3PH): N-Acetyl-D-glucosamine(anhydrous)N-Acetylmuramyl-tripeptide + H2O => N-acetyl-D-glucosamine + 1,6-anhydrous-N-Acetylmuramyl-tripeptide [cytoplasm]. Genes: nagZ
- N-Acetyl-D-glucosamine(anhydrous)N-Acetylmuramyl-tetrapeptide amidase (periplasm) (AGM4PApp): N-Acetyl-D-glucosamine(anhydrous)N-Acetylmuramyl-tetrapeptide + H2O => N-Acetyl-D-glucosamine(anhydrous)N-Acetylmuramic acid + L-alanine-D-glutamate-meso-2,6-diaminoheptanedioate-D-alanine [periplasmic space]. Genes: amiA or amiB or amiC
- N-Acetyl-D-glucosamine(anhydrous)N-Acetylmuramyl-tetrapeptide amidase (AGM4PA): N-Acetyl-D-glucosamine(anhydrous)N-Acetylmuramyl-tetrapeptide + H2O => N-Acetyl-D-glucosamine(anhydrous)N-Acetylmuramic acid + L-alanine-D-glutamate-meso-2,6-diaminoheptanedioate-D-alanine [cytoplasm]. Genes: ampD
- N-Acetyl-D-glucosamine(anhydrous)N-Acetylmuramyl-tetrapeptide L,D-carboxypeptidase (periplasmic) (AGM4PCPpp): N-Acetyl-D-glucosamine(anhydrous)N-Acetylmuramyl-tetrapeptide + H2O => D-alanine + N-Acetyl-D-glucosamine(anhydrous)N-Acetylmuramyl-tripeptide [periplasmic space]
- N-Acetyl-D-glucosamine(anhydrous)N-Acetylmuramyl-tetrapeptide L,D-carboxypeptidase (AGM4PCP): N-Acetyl-D-glucosamine(anhydrous)N-Acetylmuramyl-tetrapeptide + H2O => D-alanine + N-Acetyl-D-glucosamine(anhydrous)N-Acetylmuramyl-tripeptide [cytoplasm]. Genes: ldcA
- N-Acetyl-D-glucosamine(anhydrous)N-Acetylmuramyl-tetrapeptide beta -1,4-N-acetylglucosaminidase (AGM4PH): N-Acetyl-D-glucosamine(anhydrous)N-Acetylmuramyl-tetrapeptide + H2O => N-acetyl-D-glucosamine + 1,6-anhydrous-N-Acetylmuramyl-tetrapeptide [cytoplasm]. Genes: nagZ
- Apolipoprotein N-acyltransferase (phosphatidylethanolamine, periplasm) (ALPATE160pp): 1,2-dihexadecanoyl-sn-glycero-3-phosphoethanolamine + apolipoprotein => 2-hexadecanoyl-sn-glycero-3-phosphoethanolamine + Lipoprotein [periplasmic space]. Genes: lnt and lpp
- Anhydrous-N-Acetylmuramyl-tripeptide amidase (AM3PA): H(+) + 1,6-anhydrous-N-Acetylmuramyl-tripeptide + H2O => L-alanyl-gamma-D-glutamyl-meso-2,6-diaminoheptanedioate + 1,6-anhydrous-N-Acetylmuramate [cytoplasm]. Genes: ampD
- Anhydrous-N-Acetylmuramyl-tetrapeptide amidase (AM4PA): 1,6-anhydrous-N-Acetylmuramyl-tetrapeptide + H2O => L-alanine-D-glutamate-meso-2,6-diaminoheptanedioate-D-alanine + 1,6-anhydrous-N-Acetylmuramate [cytoplasm]. Genes: ampD
- Anhydrous-N-Acetylmuramyl-tetrapeptide L,D-carboxypeptidase (AM4PCP): 1,6-anhydrous-N-Acetylmuramyl-tetrapeptide + H2O => D-alanine + 1,6-anhydrous-N-Acetylmuramyl-tripeptide [cytoplasm]. Genes: ldcA
- Aminopeptidase (pro-gly) (AMPTASEPG): L-prolinylglycine + H2O => L-proline + glycine [cytoplasm]. Genes: pepA or pepN or pepB or pepD
- 1,6-anhydrous-N-Acetylmuramate kinase (ANHMK): ATP + 1,6-anhydrous-N-Acetylmuramate + H2O => N-acetyl-beta-D-muramate 6-phosphate + ADP + H(+) [cytoplasm]. Genes: anmK
- Aerobactin reductase (ARBTNR1): 2 Aerobactin + FADH2 => 2 aerobactin + FAD + 2 Fe(2+) [cytoplasm]
- Aerobactin reductase (ARBTNR2): 2 Aerobactin + FMNH2 => 2 aerobactin + FMN + 2 Fe(2+) [cytoplasm]
- Cardiolipin hydrolase (periplasm, n-C16:0) (CLPNH160pp): Cardiolipin (tetrahexadecanoyl, n-C16:0) + H2O => dipalmitoyl phosphatidylglycerol + 1,2-dihexadecanoyl-sn-glycero-3-phosphate [periplasmic space]
- Cardiolipin synthase (periplasmic, n-C16:0) (CLPNS160pp): 2 dipalmitoyl phosphatidylglycerol <=> Cardiolipin (tetrahexadecanoyl, n-C16:0) + 2 H(+) + glycerol [periplasmic space]. Genes: clsA or clsB
- Coprogen(Fe(III)) reductase (CPGNR1): FADH2 + 2 Coprogen => FAD + 2 Fe(2+) + 2 desferricoprogen [cytoplasm]
- Coprogen(Fe(III)) reductase (CPGNR2): FMNH2 + 2 Coprogen => FMN + 2 Fe(2+) + 2 desferricoprogen [cytoplasm]
- Coprogen(Fe(III)) reductase (CPGNR3): 2 Coprogen + 4a,5-dihydroriboflavin => 2 Fe(2+) + riboflavin + 2 desferricoprogen [cytoplasm]
- Coprogen Fe-loading reaction (spontaneaous) (CPGNexs): Fe(3+) + desferricoprogen => Coprogen [extracellular region]. Genes: s0001
- DATP amine hydrolysis (spontaneous) (DATPHs): H(+) + dATP + H2O => dITP + NH4(+) [cytoplasm]. Genes: s0001
- 2,3-dihydroxybenzoylserine hydrolase (DHBSH): N-(2,3-dihydroxybenzoyl)-L-serine + H2O => 2,3-dihydroxybenzoate + L-serine [cytoplasm]
- DsbD reductase (DSBDR): Thioredoxin + Fused thiol:disulfide interchange protein (oxidized) => [thioredoxin]-disulfide + Fused thiol:disulfide interchange protein (reduced) [cytoplasm]. Genes: (dsbD and trxC) or (dsbD and trxA)
- Release of Fe(III) from ferric 2,3-dihydroxybenzoylserine (FE3DHBZR): Ferric 2,3-dihydroxybenzoylserine => Fe(3+) + N-(2,3-dihydroxybenzoyl)-L-serine [cytoplasm]
- Fe(III)hydroxamate reductase (FE3HOXR1): FADH2 + 2 Fe(III)hydroxamate => FAD + 2 Fe(2+) + 2 Fe(III)hydoxamate, unloaded [cytoplasm]
- Fe(III)hydroxamate reductase (FE3HOXR2): FMNH2 + 2 Fe(III)hydroxamate => FMN + 2 Fe(2+) + 2 Fe(III)hydoxamate, unloaded [cytoplasm]
- Fe(III)hydroxamate reductase (FE3HOXR3): 4a,5-dihydroriboflavin + 2 Fe(III)hydroxamate => 2 Fe(2+) + riboflavin + 2 Fe(III)hydoxamate, unloaded [cytoplasm]
- Fe(III) hydroxamate Fe-loading reaction (spontaneaous) (FE3HOXexs): Fe(3+) + Fe(III)hydoxamate, unloaded => Fe(III)hydroxamate [extracellular region]. Genes: s0001
- Fe(III) reduction (FE3Ri): FADH2 + 2 Fe(3+) => FAD + 2 Fe(2+) [cytoplasm]. Genes: fre
- Ferrichrome reductase (FECRMR1): FADH2 + 2 Ferrichrome => 2 deferrichrome + FAD + 2 Fe(2+) [cytoplasm]
- Ferrichrome reductase (FECRMR2): FMNH2 + 2 Ferrichrome => 2 deferrichrome + FMN + 2 Fe(2+) [cytoplasm]
- Ferrichrome reductase (FECRMR3): 4a,5-dihydroriboflavin + 2 Ferrichrome => 2 deferrichrome + 2 Fe(2+) + riboflavin [cytoplasm]
- Ferrichrome Fe(III)-loading reaction (spontaneous) (FECRMexs): deferrichrome + Fe(3+) => Ferrichrome [extracellular region]. Genes: s0001
- L-glutamate 5-semialdehyde dehydratase (spontaneous) (G5SADs): L-glutamate 5-semialdehyde => (S)-1-pyrroline-5-carboxylate + H(+) + H2O [cytoplasm]. Genes: s0001
- Diacylglycerol kinase (n-C14:0) (DAGK140): ATP + 1,2 ditetradecanoylglycerol => ADP + H(+) + dimyristoyl phosphatidic acid [cytoplasm]. Genes: dgkA
- GTP amine hydrolysis (spontaneous) (GTPHs): GTP + H(+) + H2O => XTP + NH4(+) [cytoplasm]. Genes: s0001
- Malonyl-CoA methyltransferase (MALCOAMT): malonyl-CoA + S-adenosyl-L-methionine => S-adenosyl-L-homocysteine + malonyl-CoA methyl ester [cytoplasm]. Genes: bioC
- Methylmalonyl-CoA mutase (MMM): succinyl-CoA => (S)-methylmalonyl-CoA [cytoplasm]. Genes: scpA
- Phytase (periplasm) (PHYTSpp): 1D-myo-inositol hexakisphosphate + 6 H2O => myo-inositol + 6 phosphate [periplasmic space]. Genes: appA
- Ribose 5-phosphate phosphatase (R5PPpp): alpha-D-ribofuranose 5-phosphate + H2O => D-ribose + 2 H(+) + phosphate [periplasmic space]. Genes: aphA
- Ribose 5-phosphate phosphatase (R5PP): alpha-D-ribofuranose 5-phosphate + H2O => D-ribose + 2 H(+) + phosphate [cytoplasm]. Genes: ybiV
- LPS heptose kinase I (LPS core synthesis) (HEPK1): Heptosyl-heptosyl-kdo2-lipidA + ATP => ADP + H(+) + phospho-heptosyl-heptosyl-Kdo2-lipidA [cytoplasm]. Genes: waaP
